A KEGG organism pathway
Organism: Streptomyces griseorubiginosus (Prokaryotes > Bacteria > Actinomycetota > Streptomyces)
Genes are placed on KEGG's reference pathway by orthology. The organism may not use every step.

[Reactions]
  alpha-Aminopropiononitrile => Alanine. alpha-Aminopropiononitrile + 2 H2O <=> Alanine + Ammonia (R03542, EC 3.5.5.1). Catalysed by nitrilase: DWG14_00489.
  gamma-Amino-gamma-cyanobutanoate => Glutamate. gamma-Amino-gamma-cyanobutanoate + 2 H2O <=> Glutamate + Ammonia (R01887, EC 3.5.5.1). Catalysed by nitrilase: DWG14_00489.
  3-Cyano-L-alanine => gamma-Glutamyl-beta-cyanoalanine. 3-Cyano-L-alanine + L-Glutamate <=> gamma-Glutamyl-beta-cyanoalanine + H2O (R03970, EC 2.3.2.2). Catalysed by gamma-glutamyltranspeptidase / glutathione hydrolase: ywrD (DWG14_01763), ggt (DWG14_01781).
  3-Aminopropiononitrile => gamma-Glutamyl-beta-aminopropiononitrile. 3-Aminopropiononitrile + L-Glutamate <=> gamma-Glutamyl-beta-aminopropiononitrile + H2O (R03971, EC 2.3.2.2). Catalysed by gamma-glutamyltranspeptidase / glutathione hydrolase: ywrD, ggt.
  Dhurrin => (S)-4-Hydroxymandelonitrile. Dhurrin + H2O <=> (S)-4-Hydroxymandelonitrile + beta-D-Glucose (R10035, EC 3.2.1.21). Catalysed by beta-glucosidase: xyl3A_1 (DWG14_00187), DWG14_02056, xyl3A_2 (DWG14_02390), DWG14_02535, bglB_2 (DWG14_05890); beta-glucosidase: DWG14_01116, DWG14_05308, bglA_3 (DWG14_05658), bglA_4 (DWG14_07702).
  Glycine <=> L-Serine. 5,10-Methylenetetrahydrofolate + Glycine + H2O <=> Tetrahydrofolate + L-Serine (R00945, EC 2.1.2.1). Catalysed by glycine hydroxymethyltransferase: glyA2_1 (DWG14_01372), glyA2_2 (DWG14_02607), glyA_1 (DWG14_02778), glyA_2 (DWG14_03289).
  Prunasin => Mandelonitrile. Prunasin + H2O <=> Mandelonitrile + D-Glucose (R02558, EC 3.2.1.21). Catalysed by beta-glucosidase: xyl3A_1, DWG14_02056, xyl3A_2, DWG14_02535, bglB_2; beta-glucosidase: DWG14_01116, DWG14_05308, bglA_3, bglA_4.
  Amygdalin => Prunasin. Prunasin + D-Glucose <=> Amygdalin + H2O (R02985, EC 3.2.1.21). Catalysed by beta-glucosidase: xyl3A_1, DWG14_02056, xyl3A_2, DWG14_02535, bglB_2; beta-glucosidase: DWG14_01116, DWG14_05308, bglA_3, bglA_4.
  Lotaustralin => (2R)-2-Hydroxy-2-methylbutanenitrile. Lotaustralin + H2O <=> (2R)-2-Hydroxy-2-methylbutanenitrile + beta-D-Glucose (R10039, EC 3.2.1.21). Catalysed by beta-glucosidase: xyl3A_1, DWG14_02056, xyl3A_2, DWG14_02535, bglB_2; beta-glucosidase: DWG14_01116, DWG14_05308, bglA_3, bglA_4.
  Linamarin => Acetone cyanohydrin. Linamarin + H2O <=> Acetone cyanohydrin + beta-D-Glucose (R10040, EC 3.2.1.21). Catalysed by beta-glucosidase: xyl3A_1, DWG14_02056, xyl3A_2, DWG14_02535, bglB_2; beta-glucosidase: DWG14_01116, DWG14_05308, bglA_3, bglA_4.

The pathway described above: Cyanoamino acid metabolism - Streptomyces griseorubiginosus
KEGG pathway sge00460
Class: Metabolism > Metabolism of other amino acids
